Riboflavin biosynthesis in Macrococcoides goetzii

Class: Cofactor biosynthesis. Proteins placed by automatic annotation (unreviewed entries).

Sub-pathway: 2-hydroxy-3-oxobutyl phosphate from D-ribulose 5-phosphate
Step 1 of 1: 3,4-dihydroxy-2-butanone-4-phosphate synthase (EC 4.1.99.12); GTP cyclohydrolase II (EC 3.5.4.25). Genes: ribBA (BFS35_000275, A0A2G5NNT9)
  D-ribulose 5-phosphate = (2S)-2-hydroxy-3-oxobutyl phosphate + formate + H(+) [RHEA:18457]
  GTP + 4 H2O = 2,5-diamino-6-hydroxy-4-(5-phosphoribosylamino)-pyrimidine + formate + 2 phosphate + 3 H(+) [RHEA:23704]

Sub-pathway: 5-amino-6-(D-ribitylamino)uracil from GTP
Step 2 of 4: diaminohydroxyphosphoribosylaminopyrimidine deaminase (EC 3.5.4.26); 5-amino-6-(5-phosphoribosylamino)uracil reductase (EC 1.1.1.193). Genes: ribD (BFS35_000265, A0A2G5NNT1)
  2,5-diamino-6-hydroxy-4-(5-phosphoribosylamino)-pyrimidine + H2O + H(+) = 5-amino-6-(5-phospho-D-ribosylamino)uracil + NH4(+) [RHEA:21868]
  5-amino-6-(5-phospho-D-ribitylamino)uracil + NADP(+) = 5-amino-6-(5-phospho-D-ribosylamino)uracil + NADPH + H(+) [RHEA:17845]

Sub-pathway: riboflavin from 2-hydroxy-3-oxobutyl phosphate and 5-amino-6-(D-ribitylamino)uracil
Step 1 of 2: 6,7-dimethyl-8-ribityllumazine synthase (EC 2.5.1.78). Genes: ribH (BFS35_000280, A0A2G5NQ92)
  (2S)-2-hydroxy-3-oxobutyl phosphate + 5-amino-6-(D-ribitylamino)uracil = 6,7-dimethyl-8-(1-D-ribityl)lumazine + phosphate + 2 H2O + H(+) [RHEA:26152]
